Butanoate metabolism - Xanthomonas sontii
KEGG pathway xso00650
Organism: Xanthomonas sontii (Prokaryotes > Bacteria > other Gammaproteobacteria > Xanthomonas)
Genes are placed on KEGG's reference pathway by orthology. The organism may not use every step.
Only part of this genome's gene assignments is listed here.
Class: Metabolism > Carbohydrate metabolism

[Reactions]
* Acetoacetate <=> (R)-3-Hydroxybutanoate. (R)-3-Hydroxybutanoate + NAD+ <=> Acetoacetate + NADH + H+ (R01361, EC 1.1.1.30). Catalysed by 3-hydroxybutyrate dehydrogenase: RAB70_13295.
* Succinate <=> Fumarate. Quinone + Succinate <=> Hydroquinone + Fumarate (R02164, EC 1.3.5.1). Catalysed by succinate dehydrogenase flavoprotein subunit: sdhA (RAB70_15660); succinate dehydrogenase iron-sulfur subunit: RAB70_15655; succinate dehydrogenase cytochrome b subunit: sdhC (RAB70_15670); succinate dehydrogenase membrane anchor subunit: sdhD (RAB70_15665).
* Pyruvate => (S)-2-Acetolactate. (S)-2-Acetolactate + CO2 <=> 2 Pyruvate (R00226, EC 2.2.1.6). Catalysed by acetolactate synthase I/II/III large subunit: ilvG (RAB70_08120).
* Crotonoyl-CoA => Butanoyl-CoA. Butanoyl-CoA + NAD+ <=> Crotonoyl-CoA + NADH + H+ (R01171, EC 1.3.1.44). Catalysed by enoyl-[acyl-carrier protein] reductase / trans-2-enoyl-CoA reductase (NAD+): RAB70_03410.
* Crotonoyl-CoA <=> (S)-3-Hydroxybutanoyl-CoA. (S)-3-Hydroxybutanoyl-CoA <=> Crotonoyl-CoA + H2O (R03026, EC 4.2.1.17). Catalysed by 3-hydroxyacyl-CoA dehydrogenase / enoyl-CoA hydratase / 3-hydroxybutyryl-CoA epimerase: RAB70_18450.
* (S)-3-Hydroxybutanoyl-CoA <=> Acetoacetyl-CoA. (S)-3-Hydroxybutanoyl-CoA + NAD+ <=> Acetoacetyl-CoA + NADH + H+ (R01975, EC 1.1.1.35). Catalysed by 3-hydroxyacyl-CoA dehydrogenase / enoyl-CoA hydratase / 3-hydroxybutyryl-CoA epimerase: RAB70_18450.
* (S)-3-Hydroxybutanoyl-CoA <=> (R)-3-Hydroxybutanoyl-CoA (R03276, EC 5.1.2.3). Catalysed by 3-hydroxyacyl-CoA dehydrogenase / enoyl-CoA hydratase / 3-hydroxybutyryl-CoA epimerase: RAB70_18450.
* (R)-3-Hydroxybutanoyl-CoA <=> Poly-beta-hydroxybutyrate. n (R)-3-Hydroxybutanoyl-CoA <=> Poly-beta-hydroxybutyrate + n CoA (R04254, EC 2.3.1.304). Catalysed by poly[(R)-3-hydroxyalkanoate] polymerase subunit PhaE: phaE (RAB70_13305).
* Poly-beta-hydroxybutyrate <=> (R)-3-((R)-3-Hydroxybutanoyloxy)butanoate. Poly-beta-hydroxybutyrate + H2O <=> Poly[(R)-3-hydroxybutanoate]x + (R)-3-((R)-3-Hydroxybutanoyloxy)butanoate (R05118, EC 3.1.1.75). Catalysed by poly(3-hydroxybutyrate) depolymerase: phaZ (RAB70_10590).
* Succinyl-CoA <=> Succinate. Succinyl-CoA + Acetate <=> Acetyl-CoA + Succinate (R10343, EC 2.8.3.18). Catalysed by succinyl-CoA:acetate CoA-transferase: RAB70_01355.
